Ubiquinone biosynthesis in Ancylobacter rudongensis

Class: Cofactor biosynthesis. Proteins placed by automatic annotation (unreviewed entries).

Member: 4-hydroxybenzoate polyprenyltransferase (EC 2.5.1.39). Genes: ubiA (SAMN05660859_1688, A0A1G4RJ72)
  all-trans-octaprenyl diphosphate + 4-hydroxybenzoate = 4-hydroxy-3-(all-trans-octaprenyl)benzoate + diphosphate [RHEA:27782]
Member: 2-methoxy-6-polyprenyl-1,4-benzoquinol methylase (EC 2.1.1.201); demethylmenaquinone methyltransferase (EC 2.1.1.163). Genes: ubiE (SAMN05660859_1759, A0A1G4RPA4)
  a 2-methoxy-6-(all-trans-polyprenyl)benzene-1,4-diol + S-adenosyl-L-methionine = a 5-methoxy-2-methyl-3-(all-trans-polyprenyl)benzene-1,4-diol + S-adenosyl-L-homocysteine + H(+) [RHEA:28286]
  a 2-demethylmenaquinol + S-adenosyl-L-methionine = a menaquinol + S-adenosyl-L-homocysteine + H(+) [RHEA:42640]
Member: 3-demethylubiquinol 3-O-methyltransferase (EC 2.1.1.64); 2-polyprenyl-6-hydroxyphenol methylase (EC 2.1.1.222). Genes: ubiG (SAMN05660859_3434, A0A1G4U2R0)
  a 3-demethylubiquinol + S-adenosyl-L-methionine = a ubiquinol + S-adenosyl-L-homocysteine + H(+) [RHEA:44380]
  a 3-(all-trans-polyprenyl)benzene-1,2-diol + S-adenosyl-L-methionine = a 2-methoxy-6-(all-trans-polyprenyl)phenol + S-adenosyl-L-homocysteine + H(+) [RHEA:31411]
Other members. Genes: SAMN05660859_1323 (A0A1G4QNM5), SAMN05660859_1758 (A0A1G4RM78), SAMN05660859_3568 (A0A1G4U8W6)
